One subsystem of EMBL GEMs Acinetobacter gerneri DSM 14967 CIP 107464, a genome-scale metabolic model of Acinetobacter gerneri DSM 14967 CIP 107464: 12 reactions and 15 genes.
The model file names no subsystems; reactions are grouped by the subsystem or pathway that their identifiers have in BiGG, VMH, KEGG or MetaCyc, so a group may be only a fragment of its pathway.

- L-Aspartate 4-semialdehyde + NADP+ + Phosphate <=> 4-Phospho-L-aspartate + H+ + NADPH in the cytosol. Aspartate-semialdehyde dehydrogenase (EC 1.2.1.11), encoded by asd.
- L-Aspartate + ATP <=> 4-Phospho-L-aspartate + ADP in the cytosol. Aspartate kinase (EC 2.7.2.4), encoded by F960_RS06795.
- L-Allo-threonine + NADP+ <=> L-2-Amino-3-oxobutanoate + H+ + NADPH in the cytosol. L-allo-threonine dehydrogenase (EC 1.1.1.381), encoded by F960_RS13280 or F960_RS12515.
- L-Aspartate 4-semialdehyde + Pyruvate => 2,3-Dihydrodipicolinate + H+ + 2 H2O in the cytosol. Dihydrodipicolinate synthase, encoded by dapA.
- 2,3-Dihydrodipicolinate + H+ + NADPH => NADP+ + 2,3,4,5-Tetrahydrodipicolinate in the cytosol. Dihydrodipicolinate reductase (NADPH) (EC 1.3.1.26), encoded by dapB.
- H2O + Succinyl-CoA + 2,3,4,5-Tetrahydrodipicolinate => CoA + N-Succinyl-2-L-amino-6-oxoheptanedioate in the cytosol. Tetrahydrodipicolinate succinylase (EC 2.3.1.117), encoded by dapD.
- 2-Oxoglutarate + N-Succinyl-LL-2,6-diaminoheptanedioate <=> L-Glutamate + N-Succinyl-2-L-amino-6-oxoheptanedioate in the cytosol. Succinyldiaminopimelate transaminase (EC 2.6.1.17), encoded by dapC or F960_RS07005.
- ATP + L-Homoserine => ADP + H+ + O-Phospho-L-homoserine in the cytosol. Homoserine kinase (EC 2.7.1.39), encoded by F960_RS19170.
- H2O + O-Phospho-L-homoserine => Phosphate + L-Threonine in the cytosol. Threonine synthase (EC 4.2.3.1), encoded by thrC.
- H2O + N-Succinyl-LL-2,6-diaminoheptanedioate => LL-2,6-Diaminoheptanedioate + Succinate in the cytosol. Succinyl-diaminopimelate desuccinylase (EC 3.5.1.18), encoded by dapE or F960_RS09060.
- LL-2,6-Diaminoheptanedioate <=> Meso-2,6-Diaminoheptanedioate in the cytosol. Diaminopimelate epimerase (EC 5.1.1.7), encoded by dapF.
- Meso-2,6-Diaminoheptanedioate + H+ => CO2 + L-Lysine in the cytosol. Diaminopimelate decarboxylase (EC 4.1.1.20), encoded by lysA or lysA.

Subsystem: Threonine and Lysine Metabolism